MapMan bin: Nutrient uptake > phosphorus assimilation > phosphate uptake
Species: Daucus carota
Database: MapMan bin assignment (PLAZA 5.0)
Identifier: 25.3.2
Parent bin: Nutrient uptake > phosphorus assimilation
Child terms with annotated genes: Nutrient uptake > phosphorus assimilation > phosphate uptake > phosphate transporter (PHT1) (7); Nutrient uptake > phosphorus assimilation > phosphate uptake > phosphate transporter (PHO1) (13); Nutrient uptake > phosphorus assimilation > phosphate uptake > phosphate transporter trafficking factor (PHF1) (2)

Nutrient uptake > phosphorus assimilation > phosphate uptake > phosphate transporter (PHT1) (7):
- DCAR_014659
- DCAR_002320
- DCAR_012544
- DCAR_008909
- DCAR_005690
- DCAR_030742
- DCAR_030743

Nutrient uptake > phosphorus assimilation > phosphate uptake > phosphate transporter (PHO1) (13):
DCAR_007216, DCAR_023814, DCAR_023825, DCAR_023848, DCAR_024196, DCAR_024197, DCAR_024280, DCAR_027434, DCAR_027435, DCAR_027436, DCAR_030098, DCAR_030998, DCAR_030999

Nutrient uptake > phosphorus assimilation > phosphate uptake > phosphate transporter trafficking factor (PHF1) (2):
DCAR_000389, DCAR_006381
